Organism: Solanum lycopersicum
Source: MapMan bin assignment (MapMan store resource 539)

COG complex (10):
- Solyc08g006660
- LOC101262195 (conserved oligomeric Golgi complex subunit 1)
- LOC101254812 (conserved oligomeric Golgi complex subunit 4)
- LOC101253027 (conserved oligomeric Golgi complex subunit 5)
- LOC101255293 (conserved oligomeric Golgi complex subunit 7)
- Solyc07g017530
- LOC101251770 (conserved oligomeric Golgi complex subunit 3)
- LOC101254422 (conserved oligomeric Golgi complex subunit 8)
- LOC101252014 (conserved oligomeric Golgi complex subunit 6)
- Solyc07g017520

DSL1 complex (4):
LOC101256264, LOC101250410, LOC101252958, LOC101250005

MapMan bin: Vesicle trafficking > retrograde trafficking > vesicle tethering
Identifier: 22.2.3
Parent bin: Vesicle trafficking > retrograde trafficking
Child terms with annotated genes: Vesicle trafficking > retrograde trafficking > vesicle tethering > COG tethering complex (10); Vesicle trafficking > retrograde trafficking > vesicle tethering > DSL1 tethering complex (4)
